Glutathione metabolism in Roseovarius tolerans

Class: Sulfur metabolism. Proteins placed by automatic annotation (unreviewed entries).

Member: gamma-glutamyltransferase (EC 2.3.2.2); glutathione gamma-glutamate hydrolase (EC 3.4.19.13). Genes: ggt (ROTO_35390, A0A0L6CQV1)
  an N-terminal (5-L-glutamyl)-[peptide] + an alpha-amino acid = 5-L-glutamyl amino acid + an N-terminal L-alpha-aminoacyl-[peptide] [RHEA:23904]
  glutathione + H2O = L-cysteinylglycine + L-glutamate [RHEA:28807]
  an S-substituted glutathione + H2O = an S-substituted L-cysteinylglycine + L-glutamate [RHEA:59468]
